L-histidine degradation into L-glutamate in Pandoraea bronchicola

Class: Amino-acid degradation. Proteins placed by automatic annotation (unreviewed entries).

Sub-pathway: L-glutamate from N-formimidoyl-L-glutamate (hydrolase route)
Step 1 of 1: formimidoylglutamase (EC 3.5.3.8). Genes: hutG (PBR20603_02726, A0A5E5BTW8)
  N-formimidoyl-L-glutamate + H2O = formamide + L-glutamate [RHEA:22492]
